A KEGG organism pathway
Organism: Microaceticoccus formicicus (Prokaryotes > Bacteria > other Bacillota > Microaceticoccus)
Derived from the reference map by orthology, which does not show that the pathway is active here.
Only part of this genome's gene assignments is listed here.

Reaction sequence 1 (genes listed for only part of it):
1) D-Glyceraldehyde 3-phosphate + Pyruvate <=> 1-Deoxy-D-xylulose 5-phosphate. Reaction R05636.
2) 1-Deoxy-D-xylulose 5-phosphate => 2-C-Methyl-D-erythritol 4-phosphate. Reaction R05688.
3) 2-C-Methyl-D-erythritol 4-phosphate => 4-(Cytidine 5'-diphospho)-2-C-methyl-D-erythritol. Reaction R05633.
4) 4-(Cytidine 5'-diphospho)-2-C-methyl-D-erythritol => 2-Phospho-4-(cytidine 5'-diphospho)-2-C-methyl-D-erythritol. 4-(Cytidine 5'-diphospho)-2-C-methyl-D-erythritol + ATP <=> 2-Phospho-4-(cytidine 5'-diphospho)-2-C-methyl-D-erythritol + ADP (R05634, EC 2.7.1.148). Catalysed by 4-diphosphocytidyl-2-C-methyl-D-erythritol kinase: ispE (VZL98_02445).
5) 2-Phospho-4-(cytidine 5'-diphospho)-2-C-methyl-D-erythritol => 2-C-Methyl-D-erythritol 2,4-cyclodiphosphate. 2-Phospho-4-(cytidine 5'-diphospho)-2-C-methyl-D-erythritol <=> 2-C-Methyl-D-erythritol 2,4-cyclodiphosphate + CMP (R05637, EC 4.6.1.12). Catalysed by 2-C-methyl-D-erythritol 2,4-cyclodiphosphate synthase: ispF (VZL98_07010).
6) 2-C-Methyl-D-erythritol 2,4-cyclodiphosphate => 1-Hydroxy-2-methyl-2-butenyl 4-diphosphate. 2-C-Methyl-D-erythritol 2,4-cyclodiphosphate + 2 Reduced ferredoxin <=> 1-Hydroxy-2-methyl-2-butenyl 4-diphosphate + H2O + 2 Oxidized ferredoxin (R08689, EC 1.17.7.1). Catalysed by (E)-4-hydroxy-3-methylbut-2-enyl-diphosphate synthase: ispG (VZL98_05450). Alternatively: 1-Hydroxy-2-methyl-2-butenyl 4-diphosphate + H2O + Oxidized flavodoxin <=> 2-C-Methyl-D-erythritol 2,4-cyclodiphosphate + Reduced flavodoxin (R10859, EC 1.17.7.3). Catalysed by (E)-4-hydroxy-3-methylbut-2-enyl-diphosphate synthase: ispG.
7) 1-Hydroxy-2-methyl-2-butenyl 4-diphosphate => Isopentenyl diphosphate. Reaction R05884.
8) Isopentenyl diphosphate <=> Dimethylallyl diphosphate (R01123, EC 5.3.3.2). Catalysed by isopentenyl-diphosphate Delta-isomerase: fni (VZL98_00395).

This pathway is Terpenoid backbone biosynthesis - Microaceticoccus formicicus.
KEGG pathway mfom00900
Class: Metabolism > Metabolism of terpenoids and polyketides

Terpenoids, also known as isoprenoids, are a large class of natural products consisting of isoprene (C5) units. There are two biosynthetic pathways, the mevalonate pathway and the non-mevalonate pathway or the MEP/DOXP pathway, for the terpenoid building blocks: isopentenyl diphosphate (IPP) and dimethylallyl diphosphate (DMAPP). The action of prenyltransferases then generates higher-order building blocks: geranyl diphosphate (GPP), farsenyl diphosphate (FPP), and geranylgeranyl diphosphate (GGPP), which are the precursors of monoterpenoids (C10), sesquiterpenoids (C15), and diterpenoids (C20), respectively. Condensation of these building blocks gives rise to the precursors of sterols (C30) and carotenoids (C40). The MEP/DOXP pathway is absent in higher animals and fungi, but in green plants the MEP/DOXP and mevalonate pathways co-exist in separate cellular compartments. The MEP/DOXP pathway, operating in the plastids, is responsible for the formation of essential oil monoterpenes and linalyl acetate, some sesquiterpenes, diterpenes, and carotenoids and phytol. The mevalonate pathway, operating in the cytosol, gives rise to triterpenes, sterols, and most sesquiterpenes.
